# DNA damage response > homologous recombination repair (HR) > Smc5-Smc6 complex > NSE1-NSE3-NSE4 subcomplex

Organism: Cucumis sativus L.
Source: MapMan bin assignment (PLAZA 5.0)

DNA damage response > homologous recombination repair (HR) > Smc5-Smc6 complex > NSE1-NSE3-NSE4 subcomplex > Kleisin-like bridging component NSE4 (1):
CsaV3_1G042360

DNA damage response > homologous recombination repair (HR) > Smc5-Smc6 complex > NSE1-NSE3-NSE4 subcomplex > ubiquitin ligase component NSE1 (1):
CsaV3_4G017330

DNA damage response > homologous recombination repair (HR) > Smc5-Smc6 complex > NSE1-NSE3-NSE4 subcomplex > component NSE3 (1):
CsaV3_2G029710

Identifier: 14.3.6.2
Parent bin: DNA damage response > homologous recombination repair (HR) > Smc5-Smc6 complex
Child terms with annotated genes: DNA damage response > homologous recombination repair (HR) > Smc5-Smc6 complex > NSE1-NSE3-NSE4 subcomplex > Kleisin-like bridging component NSE4 (1); DNA damage response > homologous recombination repair (HR) > Smc5-Smc6 complex > NSE1-NSE3-NSE4 subcomplex > ubiquitin ligase component NSE1 (1); DNA damage response > homologous recombination repair (HR) > Smc5-Smc6 complex > NSE1-NSE3-NSE4 subcomplex > component NSE3 (1)
